PAOs oxidise polyamines to amines

Organism: Xenopus tropicalis
Source: Reactome R-XTR-141334; GO: xenobiotic metabolic process (GO:0006805)

Inferred computationally, by protein orthology, from the curated human pathway; names of forms and residue numbers follow that pathway's proteins.

References, PMID: 6206782, 11468017

Parent pathway: Amine Oxidase reactions

Steps:

Step 1. SMOX-3 oxidises SPN to SPM
Inputs: O2 + SPN + H2O
Outputs: SPM + H2O2 + 3APAL
Location: peroxisomal matrix
Catalyst: SMOX-3 [cytosol], spermine oxidase activity (EC 1.5.3.16)
Where:
  SPN = spermine(4+)
  SPM = spermidine(3+)
  3APAL = 3-ammoniopropanal
References, PMID: 12141946, 11454677, 12727196

Members (1): smox